Murein Biosynthesis in Treponema primitia ZAS 2
Subsystem of EMBL GEMs Treponema primitia ZAS 2, a genome-scale metabolic model of Treponema primitia ZAS 2. It holds 11 reactions and 6 genes.
The model file names no subsystems; reactions are grouped by the subsystem or pathway that their identifiers have in BiGG, VMH, KEGG or MetaCyc, so a group may be only a fragment of its pathway.

reaction | equation | compartment | EC | gene rule | PMID
MDDCP5pp: Murein D,D-carboxypeptidase (murein5p3p) (periplasm) | H2O + Two linked disacharide pentapeptide and tripeptide murein units (uncrosslinked, middle of chain) → D-Alanine + Two linked disacharide tetrapeptide and tripeptide murein units (uncrosslinked, middle of chain) | periplasm | 3.4.16.4 | WP_015707976.1 | -
MLDCP2Bpp: Murein L,D-carboxypeptidase (murein4p3p) (periplasm) | H2O + Two linked disacharide tetrapeptide and tripeptide murein units (uncrosslinked, middle of chain) → D-Alanine + Two linked disacharide tripeptide murein units (uncrosslinked, middle of chain) | periplasm | 3.4.17.13 | - | -
MPTG: Murein polymerizing transglycosylase | 2 Undecaprenyl-diphospho-N-acetylmuramoyl-(N-acetylglucosamine)-L-ala-D-glu-meso-2,6-diaminopimeloyl-D-ala-D-ala [cytosol] → 2 H+ [cytosol] + 2 Undecaprenyl diphosphate [cytosol] + Two linked disacharide pentapeptide murein units (uncrosslinked, middle of chain) [periplasm] | several | - | WP_015707687.1 or WP_015707981.1 or WP_015708533.1 or (WP_015706824.1 and WP_015707687.1) | -
MCTP1App: Murein crosslinking transpeptidase 1A:(A2pm->D-ala) (periplasm) | Two linked disacharide pentapeptide murein units (uncrosslinked, middle of chain) → D-Alanine + Two disacharide linked murein units, pentapeptide crosslinked tetrapeptide (A2pm->D-ala) (middle of chain) | periplasm | - | WP_015707875.1 | -
MDDCP1pp: Murein D,D-carboxypeptidase (murein5px4p) (periplasm) | H2O + Two disacharide linked murein units, pentapeptide crosslinked tetrapeptide (A2pm->D-ala) (middle of chain) → D-Alanine + Two disacharide linked murein units, tetrapeptide corsslinked tetrapeptide (A2pm->D-ala) (middle of chain) | periplasm | 3.4.16.4 | WP_015707976.1 | -
MCTP1Bpp: Murein crosslinking transpeptidase 1B:(A2pm->A2pm) (periplasm) | Two linked disacharide pentapeptide murein units (uncrosslinked, middle of chain) → D-Alanyl-D-alanine + Two disacharide linked murein units, pentapeptide corsslinked tripeptide (A2pm->A2pm) (middle of chain) | periplasm | - | WP_015707875.1 | -
MDDCP3pp: Murein D,D-carboxypeptidase (murein5p5p) (periplasm) | H2O + Two linked disacharide pentapeptide murein units (uncrosslinked, middle of chain) → D-Alanine + Two linked disacharide pentapeptide and tetrapeptide murein units (uncrosslinked, middle of chain) | periplasm | 3.4.16.4 | WP_015707976.1 | -
MDDCP4pp: Murein D,D-carboxypeptidase (murein5p4p) (periplasm) | H2O + Two linked disacharide pentapeptide and tetrapeptide murein units (uncrosslinked, middle of chain) → D-Alanine + Two linked disacharide tetrapeptide murein units (uncrosslinked, middle of chain) | periplasm | 3.4.16.4 | WP_015707976.1 | -
MPTG2: Murein polymerizing transglycosylase 2 (three linked units) | Undecaprenyl-diphospho-N-acetylmuramoyl-(N-acetylglucosamine)-L-ala-D-glu-meso-2,6-diaminopimeloyl-D-ala-D-ala [cytosol] + Two linked disacharide pentapeptide murein units (uncrosslinked, middle of chain) [periplasm] → H+ [cytosol] + Undecaprenyl diphosphate [cytosol] + Three linked disacharide pentapeptide murein units (uncrosslinked, middle of chain) [periplasm] | several | - | WP_015707687.1 or (WP_015706824.1 and WP_015707687.1) | -
MCTP2App: Murein crosslinking transpeptidase 1A:(A2pm->D-ala) (periplasm) | Three linked disacharide pentapeptide murein units (uncrosslinked, middle of chain) → 2 D-Alanine + Three disacharide linked murein units (pentapeptide crosslinked tetrapeptide (A2pm->D-ala) tetrapeptide corsslinked tetrapeptide (A2pm->D-ala)) (middle of chain) | periplasm | - | WP_015707875.1 | -
MDDCP2pp: Murein D,D-carboxypeptidase (murein5px4px4p) (periplasm) | H2O + Three disacharide linked murein units (pentapeptide crosslinked tetrapeptide (A2pm->D-ala) tetrapeptide corsslinked tetrapeptide (A2pm->D-ala)) (middle of chain) → D-Alanine + Three disacharide linked murein units (tetrapeptide crosslinked tetrapeptide (A2pm->D-ala) & tetrapeptide corsslinked tetrapeptide (A2pm->D-ala)) (middle of chain) | periplasm | 3.4.16.4 | WP_015707976.1 | -

Genes: WP_015707875.1, WP_015707976.1, WP_015707687.1, WP_015707981.1, WP_015708533.1, WP_015706824.1